AGORA2 Veillonella ratti ACS 216 V Col6b: Pentose phosphate pathway
Organism: Veillonella ratti ACS 216 V Col6b
19 reactions and 16 genes.

1. Deoxyribokinase, EC 2.7.1.15
   ATP + 2-deoxy-D-ribose → 2-deoxy-D-ribose 5-phosphate(2-) + ADP + H+  (cytosol)
   Genes: g.28045.CDS.323

2. 2-Deoxy-D-ribose-5-phosphate acetaldehyde-lyase, EC 4.1.2.4
   2-deoxy-D-ribose 5-phosphate(2-) ⇌ Acetaldehyde + Glyceraldehyde 3-phosphate  (cytosol)
   Genes: g.28045.CDS.1555

3. Transaldolase, EC 2.2.1.2
   Glyceraldehyde 3-phosphate + Sedoheptulose 7-phosphate ⇌ D-Erythrose 4-phosphate + D-Fructose 6-phosphate  (cytosol)
   Genes: 883156.3.1462_41.peg

4. Sedoheptulose 1,7-bisphosphate D-glyceraldehyde-3-phosphate-lyase, EC 4.1.2.13
   Sedoheptulose 1,7-bisphosphate ⇌ Dihydroxyacetone phosphate + D-Erythrose 4-phosphate  (cytosol)
   Genes: g.28045.CDS.498

5. Transketolase, EC 2.2.1.1
   D-Erythrose 4-phosphate + D-xylulose 5-phosphate(2-) ⇌ D-Fructose 6-phosphate + Glyceraldehyde 3-phosphate  (cytosol)
   Genes: 883156.3.1919_43.peg or 883156.3.1920_44.peg

6. Transketolase, EC 2.2.1.1
   alpha-D-Ribose 5-phosphate + D-xylulose 5-phosphate(2-) ⇌ Glyceraldehyde 3-phosphate + Sedoheptulose 7-phosphate  (cytosol)
   Genes: 883156.3.1919_43.peg or 883156.3.1920_44.peg

7. ATPSedoheptulose 7-phosphate 1-phosphotransferase, EC 2.7.1.11
   ATP + Sedoheptulose 7-phosphate → ADP + H+ + Sedoheptulose 1,7-bisphosphate  (cytosol)
   Genes: g.28045.CDS.1768

8. 2-Deoxy-D-Ribose 1-Phosphate 1, 5-Phosphomutase Ec:5.4.2.7
   2-Deoxy-D-ribose 1-phosphate ⇌ 2-deoxy-D-ribose 5-phosphate(2-)  (cytosol)
   Genes: g.28045.CDS.2055

9. beta-D-Glucose-6-phosphateNADP+ 1-oxoreductase, EC 1.1.1.49
   beta-D-glucose 6-phosphate + NADP+ ⇌ 6-phospho-D-glucono-1,5-lactone + H+ + NADPH  (cytosol)
   Genes: 883156.3.883_46.peg

10. Glucose 6-Phosphate Dehydrogenase, EC 1.1.1.363, 1.1.1.49
   D-Glucose 6-phosphate + NADP+ ⇌ 6-phospho-D-glucono-1,5-lactone + H+ + NADPH  (cytosol)
   Genes: 883156.3.883_46.peg

11. 6-Phosphogluconolactonase, EC 3.1.1.31
   6-phospho-D-glucono-1,5-lactone + H2O → 6-Phospho-D-gluconate + H+  (cytosol)
   Genes: 883156.3.884_31.peg

12. Phosphogluconate Dehydrogenase, EC 1.1.1.351, 1.1.1.44
   6-Phospho-D-gluconate + NADP+ → CO2 + NADPH + D-ribulose 5-phosphate(2-)  (cytosol)
   Genes: 883156.3.1417_18.peg

13. Ribulose 5-Phosphate 3-Epimerase, EC 5.1.3.1
   D-ribulose 5-phosphate(2-) ⇌ D-xylulose 5-phosphate(2-)  (cytosol)
   Genes: g.28045.CDS.1765

14. Ribose-5-Phosphate Isomerase, EC 5.3.1.6
   alpha-D-Ribose 5-phosphate ⇌ D-ribulose 5-phosphate(2-)  (cytosol)
   Genes: 883156.3.23_40.peg

15. gluconokinase, EC 2.7.1.12
   ATP + D-gluconate → 6-Phospho-D-gluconate + ADP + H+  (cytosol)
   Genes: g.28045.CDS.1077 or g.28045.CDS.1077

16. Phosphopentomutase, EC 5.4.2.-, 5.4.2.2, 5.4.2.7
   alpha-D-Ribose 1-phosphate ⇌ alpha-D-Ribose 5-phosphate  (cytosol)
   Genes: g.28045.CDS.2055

17. Phosphoribosylpyrophosphate Synthetase, EC 2.7.6.1
   ATP + alpha-D-Ribose 5-phosphate ⇌ AMP + H+ + 5-Phospho-alpha-D-ribose 1-diphosphate  (cytosol)
   Genes: g.28045.CDS.1950

18. Ribokinase, EC 2.7.1.15
   ATP + D-ribose → ADP + H+ + alpha-D-Ribose 5-phosphate  (cytosol)
   Genes: g.28045.CDS.323

19. D-Ribulokinase, EC 2.7.1.47
   ATP + D-ribulose → ADP + H+ + D-ribulose 5-phosphate(2-)  (cytosol)
   Genes: g.28045.CDS.1105

Genes: g.28045.CDS.323, g.28045.CDS.1555, g.28045.CDS.498, 883156.3.883_46.peg, 883156.3.1417_18.peg, g.28045.CDS.1077, g.28045.CDS.1768, 883156.3.884_31.peg, g.28045.CDS.2055, g.28045.CDS.1950, g.28045.CDS.1105, g.28045.CDS.1765, 883156.3.23_40.peg, 883156.3.1462_41.peg, 883156.3.1919_43.peg, 883156.3.1920_44.peg